One subsystem of KBase model GCF_000192845.1, a genome-scale metabolic model of Sphingobacterium sp. 21: 11 reactions and 12 genes.
The model file names no subsystems; reactions are grouped by the subsystem or pathway that their identifiers have in BiGG, VMH, KEGG or MetaCyc, so a group may be only a fragment of its pathway.

1. (S)-malate:NAD+ oxidoreductase, EC 1.1.1.299, 1.1.1.37
   NAD + L-Malate <=> NADH + Oxaloacetate + H+  (cytosol)
   Genes: SPH21_RS02065 or SPH21_RS19530
   KEGG R00342

2. acetyl-CoA:oxaloacetate C-acetyltransferase (thioester-hydrolysing), EC 2.3.3.1, 2.3.3.16, 2.3.3.3
   H2O + Acetyl-CoA + Oxaloacetate => CoA + H+ + Citrate  (cytosol)
   Genes: SPH21_RS18050
   KEGG R00351

3. citrate hydro-lyase (cis-aconitate-forming), EC 4.2.1.3, 4.2.1.4
   Citrate <=> H2O + cis-Aconitate  (cytosol)
   Genes: SPH21_RS00230 and SPH21_RS11010
   KEGG R01325

4. isocitrate hydro-lyase (cis-aconitate-forming), EC 4.2.1.3
   Isocitrate <=> H2O + cis-Aconitate  (cytosol)
   Genes: SPH21_RS00230 and SPH21_RS11010
   KEGG R01900

5. Succinate:CoA ligase (ADP-forming), EC 6.2.1.5
   ATP + CoA + Succinate <=> ADP + Phosphate + Succinyl-CoA  (cytosol)
   Genes: SPH21_RS11965 and SPH21_RS16625
   KEGG R00405

6. succinyl-CoA:enzyme N6-(dihydrolipoyl)lysine S-succinyltransferase, EC 2.3.1.61
   Succinyl-CoA + Dihydrolipoamide <=> CoA + S-Succinyldihydrolipoamide  (cytosol)
   Genes: SPH21_RS08340
   KEGG R02570

7. 3-Carboxy-1-hydroxypropyl-ThPP:lipoamde, EC 1.2.4.2
   Lipoamide + 3-Carboxy-1-hydroxypropyl-ThPP <=> TPP + S-Succinyldihydrolipoamide  (cytosol)
   Genes: SPH21_RS08335
   KEGG R03316

8. 2-Oxoglutarate:Thiamin diphosphate 2-oxidoreductase(decarboxylating, EC 1.2.4.2
   2-Oxoglutarate + TPP + H+ => CO2 + 3-Carboxy-1-hydroxypropyl-ThPP  (cytosol)
   Genes: SPH21_RS08335
   KEGG R00621

9. (S)-malate hydro-lyase (fumarate-forming), EC 4.2.1.2
   L-Malate <=> H2O + Fumarate  (cytosol)
   Genes: SPH21_RS07525
   KEGG R01082

10. Isocitrate:NADP+ oxidoreductase (decarboxylating), EC 1.1.1.42
   NADP + Isocitrate <=> NADPH + H+ + Oxalosuccinate  (cytosol)
   Genes: SPH21_RS01805 and SPH21_RS15665
   KEGG R01899

11. oxalosuccinate carboxy-lyase (2-oxoglutarate-forming), EC 1.1.1.42, 4.1.1.-
   H+ + Oxalosuccinate => CO2 + 2-Oxoglutarate  (cytosol)
   Genes: SPH21_RS01805 and SPH21_RS15665
   KEGG R00268

Subsystem: Citrate cycle (TCA cycle)